# Other glycan degradation - Saccharobesus litoralis
KEGG pathway cate00511
Organism: Saccharobesus litoralis (Prokaryotes > Bacteria > other Gammaproteobacteria > Saccharobesus)
The steps and any description are KEGG's general ones. This genome's genes are matched to them by orthology.
Class: Metabolism > Glycan biosynthesis and metabolism

[Genes]
C2869_18250: glycoside hydrolase family 2 [K01190; EC 3.2.1.23]
C2869_14300: glycoside hydrolase family 2 [K01190; EC 3.2.1.23]
C2869_21855: hypothetical protein [K01190; EC 3.2.1.23]
C2869_21940: glycoside hydrolase family 2 [K01190; EC 3.2.1.23]
C2869_13615: glycoside hydrolase family 2 [K01190; EC 3.2.1.23]
C2869_02100: glycoside hydrolase family 2 [K01190; EC 3.2.1.23]
C2869_03070: beta-galactosidase [K01190; EC 3.2.1.23]
C2869_12985: glycoside hydrolase family 2 [K01190; EC 3.2.1.23]
C2869_14650: glycoside hydrolase family 2 [K01190; EC 3.2.1.23]
C2869_03350: glycoside hydrolase family 2 [K01190; EC 3.2.1.23]
C2869_00510: glycoside hydrolase family 2 [K01190; EC 3.2.1.23]
C2869_01960: glycoside hydrolase family 2 [K01190; EC 3.2.1.23]
C2869_17270: beta-N-acetylhexosaminidase [K12373; EC 3.2.1.52]
C2869_03960: glycoside hydrolase family 2 [K01192; EC 3.2.1.25]
C2869_09650: alpha-L-fucosidase [K01206; EC 3.2.1.51]
C2869_13910: alpha-L-fucosidase [K01206; EC 3.2.1.51]
C2869_01435: alpha-L-fucosidase [K01206; EC 3.2.1.51]
C2869_05010: alpha-L-fucosidase [K01206; EC 3.2.1.51]
C2869_03600: alpha-L-fucosidase [K01206; EC 3.2.1.51]
